Organism: Mycobacteroides franklinii. Proteins placed by automatic annotation (unreviewed entries).

Member: glutamate--cysteine ligase (EC 6.3.2.2). Genes: gshA (CCUG63697_04565, A0A4R8QU65)
  L-cysteine + L-glutamate + ATP = gamma-L-glutamyl-L-cysteine + ADP + phosphate + H(+) [RHEA:13285]
Member: L-histidine N(alpha)-methyltransferase (EC 2.1.1.44). Genes: egtD (CCUG63697_04568, A0A4R8QVH4)
  L-histidine + 3 S-adenosyl-L-methionine = hercynine + 3 S-adenosyl-L-homocysteine + 3 H(+) [RHEA:38471]
Member: gamma-glutamyl hercynylcysteine S-oxide synthase (EC 1.14.99.50). Genes: egtB (CCUG63697_04566, A0A4R8QU72)
  gamma-L-glutamyl-L-cysteine + hercynine + O2 = gamma-L-glutamyl-hercynylcysteine S-oxide + H2O [RHEA:42672]
Member: gamma-glutamyl hercynylcysteine S-oxide hydrolase (EC 3.5.1.118). Genes: egtC (CCUG63697_04567, A0A4V3HUA1)
  gamma-L-glutamyl-hercynylcysteine S-oxide + H2O = S-(hercyn-2-yl)-L-cysteine S-oxide + L-glutamate [RHEA:42684]
Member: hercynylcysteine S-oxide lyase (EC 4.4.1.36). Genes: egtE (CCUG63697_04569, A0A4R8QU73)
  S-(hercyn-2-yl)-L-cysteine S-oxide + AH2 + H(+) = ergothioneine + pyruvate + A + NH4(+) [RHEA:42688]

Pathway: ergothioneine biosynthesis (amino-acid biosynthesis) in Mycobacteroides franklinii.
